# RNA biosynthesis > RNA polymerase II-dependent transcription > transcription co-activation > SAGA complex > SPT recruitment module > component HAF/TAF1

Organism: Malus domestica
Source: MapMan bin assignment (PLAZA 5.0)

Genes assigned to this bin (1):
- MD04G1047300

Identifier: 15.3.4.3.3.4
Parent bin: RNA biosynthesis > RNA polymerase II-dependent transcription > transcription co-activation > SAGA complex > SPT recruitment module
